Organism: Tripterygium wilfordii
Source: MapMan bin assignment (PLAZA 5.0)

Genes assigned to this bin (2):
- TWI12G0416
- TWI56G0163

MapMan bin: Cellular respiration > oxidative phosphorylation > NADH dehydrogenase complex > non-core modules > beta subcomplex > component NDUFB2
Identifier: 2.4.1.4.2.2
Parent bin: Cellular respiration > oxidative phosphorylation > NADH dehydrogenase complex > non-core modules > beta subcomplex
